# Phytohormone action > signalling peptides > CRP (cysteine-rich-peptide) category > EPF/EPFL-peptide activity > ERF-peptide receptor (ER)

Organism: Triticum turgidum
Source: MapMan bin assignment (PLAZA 5.0)

Genes assigned to this bin (6):
TRITD6Av1G201490, TRITD4Av1G245180, TRITD7Av1G052720, TRITD7Av1G016960, TRITD7Bv1G027340, TRITD6Bv1G196670

Identifier: 11.10.2.3.2
Parent bin: Phytohormone action > signalling peptides > CRP (cysteine-rich-peptide) category > EPF/EPFL-peptide activity
